A KEGG organism pathway
Organism: Nitrosopumilus ureiphilus (Prokaryotes > Archaea > Nitrososphaerota > Nitrosopumilus)
Genes are placed on KEGG's reference pathway by orthology. The organism may not use every step.

[Reactions]
* Succinate semialdehyde => Succinate. Succinate semialdehyde + NAD+ + H2O <=> Succinate + NADH + H+ (R00713, EC 1.2.1.16). Catalysed by succinate-semialdehyde dehydrogenase / glutarate-semialdehyde dehydrogenase: C5F50_11695.
* Succinate semialdehyde => Succinate. Succinate semialdehyde + NADP+ + H2O <=> Succinate + NADPH + H+ (R00714, EC 1.2.1.16, 1.2.1.79). Catalysed by succinate-semialdehyde dehydrogenase / glutarate-semialdehyde dehydrogenase: C5F50_11695.
* L-Glutamate <=> Ammonia + 2-Oxoglutarate. L-Glutamate + NAD+ + H2O <=> 2-Oxoglutarate + Ammonia + NADH + H+ (R00243, EC 1.4.1.2). Catalysed by glutamate dehydrogenase: C5F50_09820.
* L-Glutamate => L-Glutamine. ATP + L-Glutamate + Ammonia <=> ADP + Orthophosphate + L-Glutamine (R00253, EC 6.3.1.2). Catalysed by glutamine synthetase: glnA (C5F50_10025), glnA (C5F50_12590).
* L-Glutamine => Ammonia + L-Glutamate. L-Glutamine + H2O <=> L-Glutamate + Ammonia (R00256, EC 3.5.1.2, 6.3.5.5). Catalysed by carbamoyl-phosphate synthase small subunit: C5F50_08185; phosphoribosylformylglycinamidine synthase subunit PurQ / glutaminase: C5F50_05840.
* L-Glutamine => Carbamoyl phosphate. 2 ATP + L-Glutamine + HCO3- + H2O <=> 2 ADP + Orthophosphate + L-Glutamate + Carbamoyl phosphate (R00575, EC 6.3.5.5). Catalysed by carbamoyl-phosphate synthase small subunit: C5F50_08185.
* L-Glutamine => D-Glucosamine 6-phosphate. L-Glutamine + D-Fructose 6-phosphate <=> L-Glutamate + D-Glucosamine 6-phosphate (R00768, EC 2.6.1.16). Catalysed by glutamine---fructose-6-phosphate transaminase (isomerizing): glmS (C5F50_02350).
* L-Glutamine => 5-Phosphoribosylamine. 5-Phosphoribosylamine + Diphosphate + L-Glutamate <=> L-Glutamine + 5-Phospho-alpha-D-ribose 1-diphosphate + H2O (R01072, EC 2.4.2.14). Catalysed by amidophosphoribosyltransferase: C5F50_05990.
* (S)-1-Pyrroline-5-carboxylate <=> L-Glutamate. (S)-1-Pyrroline-5-carboxylate + NAD+ + 2 H2O <=> L-Glutamate + NADH + H+ (R00707, EC 1.2.1.88). Catalysed by 1-pyrroline-5-carboxylate dehydrogenase: C5F50_03885.
* (S)-1-Pyrroline-5-carboxylate <=> L-Glutamate. (S)-1-Pyrroline-5-carboxylate + NADP+ + 2 H2O <=> L-Glutamate + NADPH + H+ (R00708, EC 1.2.1.88). Catalysed by 1-pyrroline-5-carboxylate dehydrogenase: C5F50_03885.
* L-Aspartate <=> Oxaloacetate. L-Aspartate + 2-Oxoglutarate <=> Oxaloacetate + L-Glutamate (R00355, EC 2.6.1.1). Catalysed by aspartate aminotransferase: C5F50_04185, C5F50_06425, C5F50_10600.
* L-Aspartate => Fumarate. L-Aspartate <=> Fumarate + Ammonia (R00490, EC 4.3.1.1). Catalysed by aspartate ammonia-lyase: aspA (C5F50_09625).
* L-Aspartate <=> L-Asparagine. ATP + L-Aspartate + L-Glutamine + H2O <=> AMP + Diphosphate + L-Asparagine + L-Glutamate (R00578, EC 6.3.5.4). Catalysed by asparagine synthase (glutamine-hydrolysing): C5F50_00650, C5F50_07335, C5F50_10890.
* L-Aspartate => N6-(1,2-Dicarboxyethyl)-AMP. GTP + IMP + L-Aspartate <=> GDP + Orthophosphate + N6-(1,2-Dicarboxyethyl)-AMP (R01135, EC 6.3.4.4). Catalysed by adenylosuccinate synthase: C5F50_10730.
* N6-(1,2-Dicarboxyethyl)-AMP => Fumarate. N6-(1,2-Dicarboxyethyl)-AMP <=> Fumarate + AMP (R01083, EC 4.3.2.2). Catalysed by adenylosuccinate lyase: purB (C5F50_10885).
* L-Aspartate => N-Carbamoyl-L-aspartate. Carbamoyl phosphate + L-Aspartate <=> Orthophosphate + N-Carbamoyl-L-aspartate (R01397, EC 2.1.3.2). Catalysed by aspartate carbamoyltransferase catalytic subunit: C5F50_12040; aspartate carbamoyltransferase regulatory subunit: C5F50_12045.
* L-Aspartate => N-(L-Arginino)succinate. ATP + L-Citrulline + L-Aspartate <=> AMP + Diphosphate + N-(L-Arginino)succinate (R01954, EC 6.3.4.5). Catalysed by argininosuccinate synthase: C5F50_09695.
* N-(L-Arginino)succinate => Fumarate. N-(L-Arginino)succinate <=> Fumarate + L-Arginine (R01086, EC 4.3.2.1). Catalysed by argininosuccinate lyase: argH (C5F50_01685).

The pathway described above: Alanine, aspartate and glutamate metabolism - Nitrosopumilus ureiphilus
KEGG pathway nue00250
Class: Metabolism > Amino acid metabolism
